tRNA modification in Mycetocola zhujimingii CGMCC 1.16372

Genome GCF_003065425.1 (Actinomycetota); 25 of 67 orthologous groups present.

- DusA, tRNA-dihydrouridine synthase (COG0042; EC 1.3.1.91): C3E77_RS08150 (WP_108391177.1, 386 aa)
  (1) 5,6-dihydrouridine(20) in tRNA + NADP(+) = uridine(20) in tRNA + NADPH + H(+). (2) 5,6-dihydrouridine(20) in tRNA + NAD(+) = uridine(20) in tRNA + NADH + H(+)
- MiaA, tRNA A37 N6-isopentenylltransferase MiaA (COG0324; EC 2.5.1.75): C3E77_RS05010 (WP_108393078.1, 312 aa)
  adenosine(37) in tRNA + dimethylallyl diphosphate = N(6)-dimethylallyladenosine(37) in tRNA + diphosphate
- MiaB, tRNA A37 methylthiotransferase MiaB (COG0621; EC 2.8.4.3): C3E77_RS05005 (WP_108390623.1, 542 aa)
  N(6)-dimethylallyladenosine(37) in tRNA + (sulfur carrier)-SH + AH2 + 2 S-adenosyl-L-methionine = 2-methylsulfanyl-N(6)-dimethylallyladenosine(37) in tRNA + (sulfur carrier)-H + 5'-deoxyadenosine + L-methionine + A + S-adenosyl-L-homocysteine + 2 H(+)
- TsaB, tRNA A37 threonylcarbamoyladenosine modification protein TsaB (COG1214): C3E77_RS11370 (WP_108391736.1, 206 aa)
- TsaC, tRNA A37 threonylcarbamoyladenosine synthetase subunit TsaC/SUA5/YrdC (COG0009; EC 2.7.7.87): C3E77_RS04260 (WP_108390489.1, 228 aa)
  L-threonine + hydrogencarbonate + ATP = L-threonylcarbamoyladenylate + diphosphate + H2O
- TsaD, tRNA A37 threonylcarbamoyltransferase TsaD (COG0533; EC 2.3.1.234): C3E77_RS11360 (WP_108391734.1, 352 aa)
  L-threonylcarbamoyladenylate + adenosine(37) in tRNA = N(6)-L-threonylcarbamoyladenosine(37) in tRNA + AMP + H(+)
- TsaE, tRNA A37 threonylcarbamoyladenosine biosynthesis protein TsaE (COG0802): C3E77_RS11375 (WP_108391737.1, 182 aa)
- TrmD, tRNA G37 N-methylase TrmD (COG0336; EC 2.1.1.228): C3E77_RS08975 (WP_108391326.1, 235 aa)
  guanosine(37) in tRNA + S-adenosyl-L-methionine = N(1)-methylguanosine(37) in tRNA + S-adenosyl-L-homocysteine + H(+)
- MnmA, tRNA U34 2-thiouridine synthase MnmA/TrmU, contains the PP-loop ATPase domain (COG0482; EC 2.8.1.13): C3E77_RS08810 (WP_198410406.1, 374 aa)
  S-sulfanyl-L-cysteinyl-[protein] + uridine(34) in tRNA + AH2 + ATP = 2-thiouridine(34) in tRNA + L-cysteinyl-[protein] + A + AMP + diphosphate + H(+)
- PcnB, tRNA nucleotidyltransferase/poly(A) polymerase (COG0617; EC 2.7.7.72): C3E77_RS13685 (WP_108392346.1, 482 aa)
  a tRNA precursor + 2 CTP + ATP = a tRNA with a 3' CCA end + 3 diphosphate
- QueE, 7-carboxy-7-deazaguanine synthase NrdG/QueE (COG0602; EC:4.3.99.3): C3E77_RS13910 (WP_108392428.1, 242 aa)
  6-carboxy-5,6,7,8-tetrahydropterin + H(+) = 7-carboxy-7-carbaguanine + NH4(+)
- Gcd14, tRNA A58 N-methylase Trm61 (COG2519; EC 2.1.1.220): C3E77_RS06780 (WP_108390934.1, 389 aa)
  adenosine(58) in tRNA + S-adenosyl-L-methionine = N(1)-methyladenosine(58) in tRNA + S-adenosyl-L-homocysteine + H(+)
- SpoU, tRNA G18 (ribose-2'-O)-methylase SpoU (COG0566; EC 2.1.1.34): C3E77_RS03240 (WP_108390313.1, 267 aa), C3E77_RS05085 (WP_108390636.1, 269 aa), C3E77_RS06845 (WP_234031326.1, 279 aa), C3E77_RS10820 (WP_108391641.1, 342 aa), C3E77_RS12745 (WP_108392028.1, 219 aa)
  guanosine(18) in tRNA + S-adenosyl-L-methionine = 2'-O-methylguanosine(18) in tRNA + S-adenosyl-L-homocysteine + H(+)
- TadA, tRNA(Arg) A34 adenosine deaminase TadA (COG0590; EC 3.5.4.33): C3E77_RS01515 (WP_257791009.1, 159 aa), C3E77_RS14600 (WP_108392654.1, 159 aa)
  adenosine(34) in tRNA + H2O + H(+) = inosine(34) in tRNA + NH4(+)
- RluF, tRNA(Tyr)-35 pseudouridylate synthase RluF (COG1187): C3E77_RS05505 (WP_232529014.1, 264 aa)
- TilS, tRNA(Ile)-lysidine synthase TilS/MesJ or tRNA-C32 2-thiocytidine synthase TtcA (COG0037; EC 6.3.4.19;EC 2.8.1.-): C3E77_RS12125 (WP_108391866.1, 338 aa)
  cytidine(34) in tRNA(Ile2) + L-lysine + ATP = lysidine(34) in tRNA(Ile2) + AMP + diphosphate + H(+)
- Trm4, tRNA-C34 or C48 C5-methylase Trm4/Trm9 (COG0144; EC:2.1.1.229;EC 2.1.1.-): C3E77_RS07300 (WP_108391026.1, 465 aa)
  5-(carboxymethyl)uridine(34) in tRNA + S-adenosyl-L-methionine = 5-(2-methoxy-2-oxoethyl)uridine(34) in tRNA + S-adenosyl-L-homocysteine
- TrmA, tRNA/tmRNA/rRNA uracil-C5-methylase, TrmA/RlmC/RlmD family (COG2265; EC 2.1.1.35;EC 2.1.1.189;EC 2.1.1.190): C3E77_RS03500 (WP_108390361.1, 423 aa)
  uridine(54) in tRNA + S-adenosyl-L-methionine = 5-methyluridine(54) in tRNA + S-adenosyl-L-homocysteine + H(+); uridine(747) in 23S rRNA + S-adenosyl-L-methionine = 5-methyluridine(747) in 23S rRNA + S-adenosyl-L-homocysteine + H(+); uridine(1939) in 23S rRNA + S-adenosyl-L-methionine = 5-methyluridine(1939) in 23S rRNA + S-adenosyl-L-homocysteine + H(+)
- Dcm, tRNA-C38 C5-methylase DNMT2/TRDMT1 (COG0270; EC 2.1.1.204): C3E77_RS14805 (WP_198412163.1, 360 aa)
  cytidine(38) in tRNA + S-adenosyl-L-methionine = 5-methylcytidine(38) in tRNA + S-adenosyl-L-homocysteine + H(+)
- CmoM, tRNA-U34 5-carboxymethoxyuridine methylase CmoM (COG2227; EC:2.1.1.-): C3E77_RS06335 (WP_234031322.1, 244 aa)
- TapT, tRNA-U47 aminocarboxypropyltransferase TapT (COG1187; EC:2.5.1.25): C3E77_RS05505 (WP_232529014.1, 264 aa)
  a uridine in tRNA + S-adenosyl-L-methionine = a 3-[(3S)-3-amino-3-carboxypropyl]uridine in tRNA + S-methyl-5'-thioadenosine + H(+)
- TrmN6, tRNA1(Val) A37 N6-methylase TrmN6 (COG4123; EC 2.1.1.223): C3E77_RS11875 (WP_108393314.1, 218 aa)
  adenosine(37) in tRNA1(Val) + S-adenosyl-L-methionine = N(6)-methyladenosine(37) in tRNA1(Val) + S-adenosyl-L-homocysteine + H(+)
- TrmR, tRNA 5-hydroxyU34 O-methylase TrmR/YrrM (COG4122; EC 2.1.1.-): C3E77_RS09775 (WP_108391458.1, 209 aa)
- TruA, tRNA-U38,U39,U40 pseudouridine synthase TruA (COG0101; EC 5.4.99.12): C3E77_RS11415 (WP_108391745.1, 308 aa)
  uridine(38/39/40) in tRNA = pseudouridine(38/39/40) in tRNA
- TruB, tRNA-U55 pseudouridine synthase TruB (COG0130; EC 5.4.99.25): C3E77_RS04510 (WP_108390536.1, 342 aa)
  uridine(55) in tRNA = pseudouridine(55) in tRNA
Not found in this genome: MiaE (COG4445), TcdA (COG1179), Bud32 (COG3642), Pcc1 (COG2892), Trm11 (COG1041), TrmB (COG0220), MnmC (COG4121), MnmE (COG0486), MnmG (COG0445), QueA (COG0809), QueC (COG0603), QueD (COG0720), QueFC (COG0780), QueG (COG1600), CCA1 (COG1746), Cgi121 (COG1617), Pus10 (COG1258), SEN2 (COG1676), SelU (COG2603), Tan1 (COG1818), Tgt (COG0343), Thg1 (COG4021), TiaS (COG1571), TmcA (COG1444), TmcAL (COG1323), Trl1 (COG5324), Trm5 (COG2520), Trm7 (COG0293), TrmFO (COG1206), TrmJ (COG0565), CmoB (COG0500), TrmK (COG2384), TrmL (COG0219), TrmO (COG1720), TrmY (COG1901), Trm1 (COG1867), Trm10 (COG2419), Trm14 (COG0116), TruD (COG0585), Tyw1 (COG0731), Tyw3 (COG1590),  (COG2117)
